EMBL GEMs Bathymodiolus azoricus thioautotrophic gill symbiont BazSymA: Methionine Metabolism
Organism: Bathymodiolus azoricus thioautotrophic gill symbiont BazSymA
10 reactions and 9 genes.
The model file names no subsystems; reactions are grouped by the subsystem or pathway that their identifiers have in BiGG, VMH, KEGG or MetaCyc, so a group may be only a fragment of its pathway.

- S-Adenosyl-L-homocysteine + H2O <-> Adenosine + L-Homocysteine in the cytosol. Adenosylhomocysteinase (EC 3.3.1.1), encoded by WP_090716653.1.
- 5-Methyltetrahydrofolate + L-Homocysteine -> H+ + L-Methionine + 5,6,7,8-Tetrahydrofolate in the cytosol. Methionine synthase (EC 2.1.1.13), encoded by WP_090714410.1 or WP_090715039.1.
- ATP + H2O + L-Methionine -> S-Adenosyl-L-methionine + Phosphate + Diphosphate in the cytosol. Methionine adenosyltransferase (EC 2.5.1.6), encoded by WP_090716636.1.
- H2O + L-Methionine -> 2-Oxobutanoate + Ammonium + Methanethiol in the cytosol. Methionine g lyase (EC 4.4.1.11), encoded by WP_090716902.1.
- Hydrogen peroxide + L-Methionine -> H2O + L-Methionine Sulfoxide in the cytosol. Methionine oxidation (spontaneous), spontaneous (no gene).
- L-Methionine Sulfoxide + Reduced thioredoxin -> H2O + L-Methionine + Oxidized thioredoxin in the cytosol. L-methionine-S-oxide reductase (EC 1.8.4.14), encoded by WP_090716671.1 or (WP_090715400.1 and WP_090716671.1) or (WP_090716368.1 and WP_090716671.1).
- Hydrogen peroxide + L-Methionine -> H2O + L-methionine-R-sulfoxide in the cytosol. Methionine oxidation 2 (spontaneous), spontaneous (no gene).
- L-methionine-R-sulfoxide + Reduced thioredoxin -> H2O + L-Methionine + Oxidized thioredoxin in the cytosol. L-methionine-R-sulfoxide reductase (EC 1.8.4.14), encoded by WP_090716671.1.
- 5-Methyltetrahydrofolate + L-Homocysteine -> L-Methionine + 5,6,7,8-Tetrahydrofolate in the cytosol. METS (EC 2.1.1.13), encoded by WP_090714410.1 or WP_090715039.1.
- L-Homoserine + Succinyl-CoA -> CoA + O-Succinyl-L-homoserine in the cytosol. Homoserine O-succinyltransferase (EC 2.3.1.46), encoded by WP_090714437.1.